7-cyano-7-deazaguanine biosynthesis in Actinomadura luteofluorescens

Class: Purine metabolism. Proteins placed by automatic annotation (unreviewed entries).

Member: 6-carboxytetrahydropterin synthase (EC 4.1.2.50). Genes: BJY14_006915 (A0A7Y9JIZ7)
  7,8-dihydroneopterin 3'-triphosphate + H2O = 6-carboxy-5,6,7,8-tetrahydropterin + triphosphate + acetaldehyde + 2 H(+) [RHEA:27966]
